MapMan bin: Photosynthesis > photophosphorylation > photosystem II > photosynthetic acclimation > acclimation factor activities > acclimation factor (MPH2)
Species: Trochodendron aralioides
Database: MapMan bin assignment (PLAZA 5.0)
Identifier: 1.1.1.5.5.1
Parent bin: Photosynthesis > photophosphorylation > photosystem II > photosynthetic acclimation > acclimation factor activities

Genes assigned to this bin (2):
- TAR625G1128
- TAR636G3495
